EMBL GEMs Stenotrophomonas chelatiphaga DSM 21508: Transport, Outer Membrane Porin
Organism: Stenotrophomonas chelatiphaga DSM 21508
68 reactions and 5 genes.
The model file names no subsystems; reactions are grouped by the subsystem or pathway that their identifiers have in BiGG, VMH, KEGG or MetaCyc, so a group may be only a fragment of its pathway.

reaction | equation | compartment | EC | gene rule | PMID
3 hydroxyphenylacetic acid transport via diffusion extracellular to periplasm | 3 Hydroxyphenylacetic acid [extracellular space] <=> 3 Hydroxyphenylacetic acid [periplasm] | several | - | WP_057509318.1 | -
LalaDgluMdapDala (pentapeptide) transport via diffusion (extracellular to periplasm) | L-alanine-D-glutamate-meso-2,6-diaminoheptanedioate-D-alanine [extracellular space] <=> L-alanine-D-glutamate-meso-2,6-diaminoheptanedioate-D-alanine [periplasm] | several | - | - | -
4-aminobutyrate transport via diffusion (extracellular to periplasm) | 4-Aminobutanoate [extracellular space] <=> 4-Aminobutanoate [periplasm] | several | - | - | -
Cisaconitat transport via diffusion extracellular to periplasm | Cis-Aconitate [extracellular space] <=> Cis-Aconitate [periplasm] | several | - | WP_057508573.1 | -
Acetate transport via diffusion (extracellular to periplasm) | Acetate [extracellular space] <=> Acetate [periplasm] | several | - | WP_057506672.1 | -
Adenine transport via diffusion (extracellular to periplasm) | Adenine [extracellular space] <=> Adenine [periplasm] | several | - | - | -
Alpha-ketoglutarate transport via diffusion (extracellular to periplasm) | 2-Oxoglutarate [extracellular space] <=> 2-Oxoglutarate [periplasm] | several | - | - | -
Arsenite transport via diffusion (extracellular to periplasm) | Arsenite [extracellular space] <=> Arsenite [periplasm] | several | - | - | -
L-aspartate transport via diffusion (extracellular to periplasm) | L-Aspartate [extracellular space] <=> L-Aspartate [periplasm] | several | - | - | -
Butyrate transport via diffusion (extracellular to periplasm) | Butyrate (n-C4:0) [extracellular space] <=> Butyrate (n-C4:0) [periplasm] | several | - | WP_057506672.1 | -
Calcium (Ca+2) transport via diffusion (extracellular to periplasm) | Calcium [extracellular space] <=> Calcium [periplasm] | several | 3.6.3.8 | WP_057506672.1 | -
Cadmium (Cd+2) transport via diffusion (extracellular to periplasm) | Cadmium [extracellular space] <=> Cadmium [periplasm] | several | - | WP_057506672.1 | -
Citrate transport via diffusion (extracellular to periplasm) | Citrate [extracellular space] <=> Citrate [periplasm] | several | - | WP_057508573.1 | -
Cellobiose transport transport via diffusion extracellular to periplasm | Cellobiose [extracellular space] <=> Cellobiose [periplasm] | several | - | WP_057509318.1 | -
Cellobiose transport via permease | Cellobiose [periplasm] => Cellobiose [cytosol] | several | - | - | -
Chloride (Cl-1) transport via diffusion (extracellular to periplasm) | Chloride [extracellular space] <=> Chloride [periplasm] | several | - | WP_057506672.1 | -
CO2 transport via diffusion (extracellular to periplasm) | CO2 [extracellular space] <=> CO2 [periplasm] | several | - | WP_057506672.1 | -
Cobalt (Co+2) transport via diffusion (extracellular to periplasm) | Co2+ [extracellular space] <=> Co2+ [periplasm] | several | - | WP_057506672.1 | -
Copper (Cu+2) transport via diffusion (extracellular to periplasm) | Cu2+ [extracellular space] <=> Cu2+ [periplasm] | several | - | WP_057506672.1 | -
D-arabinose transport via diffusion (extracellular to periplasm) | D Arabinose [extracellular space] <=> D Arabinose [periplasm] | several | - | WP_057509318.1 | -
Decanoate transport via diffusion (extracellular to periplasm) | Decanoate (n-C10:0) [extracellular space] <=> Decanoate (n-C10:0) [periplasm] | several | - | - | -
Ethanolamine transport via diffusion (extracellular) | Ethanolamine [extracellular space] <=> Ethanolamine [periplasm] | several | - | - | -
Ethanol transport via diffusion (extracellular to periplasm) | Ethanol [extracellular space] <=> Ethanol [periplasm] | several | - | WP_057506672.1 | -
Iron (II) transport via diffusion (extracellular to periplasm) | Fe2+ [extracellular space] <=> Fe2+ [periplasm] | several | - | WP_057506672.1 | -
Iron (III) transport via diffusion (extracellular to periplasm) | Fe3+ [extracellular space] <=> Fe3+ [periplasm] | several | - | WP_057506672.1 | -
Formate transport via diffusion (extracellular to periplasm) | Formate [extracellular space] <=> Formate [periplasm] | several | - | WP_057506672.1 | -
Fumarate transport via diffusion (extracellular to periplasm) | Fumarate [extracellular space] <=> Fumarate [periplasm] | several | - | - | -
Glycero-3-phosphocholine transport via diffusion (extracellular to periplasm) | Sn-Glycero-3-phosphocholine [extracellular space] <=> Sn-Glycero-3-phosphocholine [periplasm] | several | - | - | -
Glycero-3-phospho-1-inositol transport via diffusion (extracellular to periplasm) | Sn-Glycero-3-phospho-1-inositol [extracellular space] <=> Sn-Glycero-3-phospho-1-inositol [periplasm] | several | - | - | -
D-galactose transport via diffusion (extracellular to periplasm) | D-Galactose [extracellular space] <=> D-Galactose [periplasm] | several | - | - | -
D-galacturonate transport via diffusion (extracellular to periplasm) | D-Galacturonate [extracellular space] <=> D-Galacturonate [periplasm] | several | - | WP_057506672.1 | -
Glucose transport via diffusion (extracellular to periplasm) | D-Glucose [extracellular space] <=> D-Glucose [periplasm] | several | - | WP_083491935.1 | -
D-glucuronat transport via diffusion (extracellular to periplasm) | D-Glucuronate [extracellular space] <=> D-Glucuronate [periplasm] | several | - | WP_057506672.1 | -
Glycine betaine transport via diffusion (extracellular to periplasm) | Glycine betaine [extracellular space] <=> Glycine betaine [periplasm] | several | - | - | -
Glycerol transport via diffusion (extracellular to periplasm) | Glycerol [extracellular space] <=> Glycerol [periplasm] | several | - | WP_057506672.1 or WP_083491935.1 | -
H2O transport via diffusion (extracellular to periplasm) | H2O [extracellular space] <=> H2O [periplasm] | several | - | WP_057506672.1 or WP_057508514.1 (can also be spontaneous) | -
Hydrogen transport via diffusion (extracellular to periplasm) | H2 [extracellular space] <=> H2 [periplasm] | several | - | WP_057506672.1 | -
Proton transport via diffusion (extracellular to periplasm) | H+ [extracellular space] <=> H+ [periplasm] | several | - | WP_057506672.1 | -
Hypoxanthine transport via diffusion (extracellular to periplasm) | Hypoxanthine [extracellular space] <=> Hypoxanthine [periplasm] | several | - | WP_057506672.1 | -
Citrate transport via diffusion extracellular to periplasm | Isocitrate [extracellular space] <=> Isocitrate [periplasm] | several | - | WP_057508573.1 | -
L-isoleucine transport via diffusion (extracellular to periplasm) | L-Isoleucine [extracellular space] <=> L-Isoleucine [periplasm] | several | - | WP_057506672.1 | -
Potassium transport via diffusion (extracellular to periplasm) | Potassium [extracellular space] <=> Potassium [periplasm] | several | - | WP_057506672.1 | -
L-leucine transport via diffusion (extracellular to periplasm) | L-Leucine [extracellular space] <=> L-Leucine [periplasm] | several | - | WP_057506672.1 | -
L-lysine transport via diffusion (extracellular to periplasm) | L-Lysine [extracellular space] <=> L-Lysine [periplasm] | several | - | WP_057506672.1 | -
D-Malate transport via diffusion (extracellular to periplasm) | D-Malate [extracellular space] <=> D-Malate [periplasm] | several | - | - | -
Melibiose transport via diffusion (extracellular to periplasm) | Melibiose [extracellular space] <=> Melibiose [periplasm] | several | - | - | -
Methanol transport via diffusion (extracellular to periplasm) | Methanol [extracellular space] <=> Methanol [periplasm] | several | - | WP_057506672.1 | -
Magnesium (Mg+2) transport via diffusion (extracellular to periplasm) | Magnesium [extracellular space] <=> Magnesium [periplasm] | several | - | WP_057506672.1 | -
Manganese (Mn+2) transport via diffusion (extracellular to periplasm) | Mn2+ [extracellular space] <=> Mn2+ [periplasm] | several | - | WP_057506672.1 | -
Sodium transport via diffusion (extracellular to periplasm) | Sodium [extracellular space] <=> Sodium [periplasm] | several | - | WP_057506672.1 | -
Ammonia transport via diffusion (extracellular to periplasm) | Ammonium [extracellular space] <=> Ammonium [periplasm] | several | - | WP_057506672.1 (can also be spontaneous) | -
Nickel transport via diffusion (extracellular to periplasm) | Nickel [extracellular space] <=> Nickel [periplasm] | several | - | WP_057506672.1 | -
Nitrite transport via diffusion (extracellular to periplasm) | Nitrite [extracellular space] <=> Nitrite [periplasm] | several | - | WP_057506672.1 | -
Nitrate transport via diffusion (extracellular to periplasm) | Nitrate [extracellular space] <=> Nitrate [periplasm] | several | - | WP_057506672.1 | -
Oxaloacetate transport via diffusion extracellular to periplasm | Oxaloacetate [extracellular space] <=> Oxaloacetate [periplasm] | several | 5.3.2.2 | - | -
Octanoate transport via diffusion (extracellular to periplasm) | Octanoate (n-C8:0) [extracellular space] <=> Octanoate (n-C8:0) [periplasm] | several | - | - | -
Orotate transport via diffusion (extracellular to periplasm) | Orotate [extracellular space] <=> Orotate [periplasm] | several | - | - | -
Phosphate transport via diffusion (extracellular to periplasm) | Phosphate [extracellular space] <=> Phosphate [periplasm] | several | - | WP_057506672.1 | -
Propionate transport via diffusion | Propionate (n-C3:0) [extracellular space] <=> Propionate (n-C3:0) [periplasm] | several | - | WP_057506672.1 | -
Pyruvate transport via diffusion (extracellular to periplasm) | Pyruvate [extracellular space] <=> Pyruvate [periplasm] | several | - | WP_057506672.1 | -
Raffinose transport transport via diffusion extracellular to periplasm | Raffinose [extracellular space] <=> Raffinose [periplasm] | several | - | WP_057509318.1 | -
Sulfate transport via diffusion (extracellular to periplasm) | Sulfate [extracellular space] <=> Sulfate [periplasm] | several | - | WP_057506672.1 | -
Spermidine transport via diffusion (extracellular to periplasm) | Spermidine [extracellular space] <=> Spermidine [periplasm] | several | - | - | -
D-tartrate transport via diffusion (extracellular to periplasm) | D-tartrate [extracellular space] <=> D-tartrate [periplasm] | several | - | - | -
Trehalose transport via diffusion (extracellular to periplasm) | Trehalose [extracellular space] <=> Trehalose [periplasm] | several | - | - | -
Uracil transport via diffusion (extracellular to periplasm) | Uracil [extracellular space] <=> Uracil [periplasm] | several | - | - | -
L-valine transport via diffusion (extracellular to periplasm) | L-Valine [extracellular space] <=> L-Valine [periplasm] | several | - | WP_057506672.1 | -
Zinc (Zn+2) transport via diffusion (extracellular to periplasm) | Zinc [extracellular space] <=> Zinc [periplasm] | several | - | WP_057506672.1 | -